# Mthfr
Organism: Mus musculus (translated from human by orthology)
Evidence: text mining, prediction, high-throughput screens or automatic expansion of pathway diagrams; not curated as such by hand
Identifier: Q9WU20
Protein name: Methylenetetrahydrofolate reductase (NADPH)

Text-mined or predicted regulation:
1. Ccnb1 (G2/mitotic-specific cyclin-B1) acts on Mthfr [REACH, RLIMS-P; PMID 24769206]
2. Cebpa (CCAAT/enhancer-binding protein alpha) regulates transcription of Mthfr [PAZAR, DoRothEA confidence D; PMID 20219941]
3. Ets1 (Protein C-ets-1) regulates transcription of Mthfr [PAZAR, DoRothEA confidence D; PMID 20019798]
4. Gata2 (Endothelial transcription factor GATA-2) regulates transcription of Mthfr [ENCODE-proximal, PAZAR, DoRothEA confidence D; PMID 21808000]
5. Jun (Transcription factor Jun) induces transcription of Mthfr [GEREDB, RegNetwork, TRED, DoRothEA confidence D; PMID 18065414]
6. Transcription factors without a cited paper, each regulates transcription of Mthfr: Atf1, Creb3 [JASPAR, ReMap, DoRothEA confidence C]; Atf3, Ccnt2, Fosl1, Gata1, Hmgn3, Max, Nfe2, Sin3a, Srebf2, Tal1, Usf1, Usf2, Zbtb7a [ENCODE-proximal]; E2f5, Etv1, Klf13, Mynn, Neurod1, Nr2c2, Znf24, Znf318, Znf639 [ReMap, DoRothEA confidence D]; Egr1, Fos, Foxp1, Stat1, Tfap2c, Znf263 [PAZAR, DoRothEA confidence D]; Elk1, Foxk2 [ARACNe-GTEx, ReMap, DoRothEA confidence C]; Srebf1 [ENCODE-proximal, ReMap, DoRothEA confidence D]; Srf [HOCOMOCO, ReMap, DoRothEA confidence C]